Organism: Streptomyces aidingensis. Proteins placed by automatic annotation (unreviewed entries).

Member: aconitate hydratase (EC 4.2.1.3). Genes: SAMN05421773_10387 (A0A1I1IJR5)
  citrate = D-threo-isocitrate [RHEA:10336]
Member: 3-isopropylmalate dehydratase (EC 4.2.1.33). Genes: leuC (SAMN05421773_108113, A0A1I1NVP0)
  (2R,3S)-3-isopropylmalate = (2S)-2-isopropylmalate [RHEA:32287]

Pathway: propanoate degradation (organic acid metabolism) in Streptomyces aidingensis.
